# Protein modification > glycosylation > N-linked glycosylation > DPMS dolichol-phosphate-mannose synthase complex

Organism: Daucus carota
Source: MapMan bin assignment (PLAZA 5.0)

Protein modification > glycosylation > N-linked glycosylation > DPMS dolichol-phosphate-mannose synthase complex > catalytic component DPMS1 (1):
DCAR_003678

Protein modification > glycosylation > N-linked glycosylation > DPMS dolichol-phosphate-mannose synthase complex > membrane-anchor component DPMS2 (1):
DCAR_004281

Identifier: 18.1.1.2
Parent bin: Protein modification > glycosylation > N-linked glycosylation
Child terms with annotated genes: Protein modification > glycosylation > N-linked glycosylation > DPMS dolichol-phosphate-mannose synthase complex > catalytic component DPMS1 (1); Protein modification > glycosylation > N-linked glycosylation > DPMS dolichol-phosphate-mannose synthase complex > membrane-anchor component DPMS2 (1)
